# Predicted complex CCDC25-FABP1-GNPNAT1-OR5F1 and others
Organism: Homo sapiens
Complex Portal accession: CPX-16088

Components:
OR5F1 (Olfactory receptor 5F1, UniProt O95221)
FABP1 (Fatty acid-binding protein, liver, UniProt P07148)
TRAT1 (T-cell receptor-associated transmembrane adapter 1, UniProt Q6PIZ9)
CCDC25 (Coiled-coil domain-containing protein 25, UniProt Q86WR0)
GNPNAT1 (Glucosamine 6-phosphate N-acetyltransferase, UniProt Q96EK6)

hu.MAP: huMAP3_14636.1
Evidence: machine learning method evidence used in automatic assertion (ECO:0008004)